DUMP biosynthesis in Allokutzneria albata

Class: Pyrimidine metabolism. Proteins placed by automatic annotation (unreviewed entries).

Sub-pathway: dUMP from dCTP
Step 1 of 1: dCTP deaminase (dUMP-forming) (EC 3.5.4.30). Genes: dcd (SAMN04489726_5532, A0A1G9ZJJ8)
  dCTP + 2 H2O = dUMP + NH4(+) + diphosphate [RHEA:19205]

Sub-pathway: dUMP from dCTP (dUTP route)
Step 2 of 2: dUTP diphosphatase (EC 3.6.1.23). Genes: dut (SAMN04489726_3809, A0A1G9WTJ2)
  dUTP + H2O = dUMP + diphosphate + H(+) [RHEA:10248]
